Acetyl-CoA biosynthesis in Streptomyces griseoviridis

Class: Metabolic intermediate biosynthesis. Proteins placed by automatic annotation (unreviewed entries).

Sub-pathway: acetyl-CoA from acetate
Step 2 of 2: phosphate acetyltransferase (EC 2.3.1.8). Genes: DDJ31_26770 (A0A3S9ZB26)
  acetyl-CoA + phosphate = acetyl phosphate + CoA [RHEA:19521]
